One subsystem of EMBL GEMs Thiomicrorhabdus arctica DSM 13458, a genome-scale metabolic model of Thiomicrorhabdus arctica DSM 13458: 11 reactions and 12 genes.
The model file names no subsystems; reactions are grouped by the subsystem or pathway that their identifiers have in BiGG, VMH, KEGG or MetaCyc, so a group may be only a fragment of its pathway.

reaction | equation | compartment | EC | gene rule | PMID
Aspartate-semialdehyde dehydrogenase | L-Aspartate 4-semialdehyde + NADP+ + Phosphate <-> 4-Phospho-L-aspartate + H+ + NADPH | cytosol | 1.2.1.11 | WP_019555905.1 | -
Aspartate kinase | L-Aspartate + ATP <-> 4-Phospho-L-aspartate + ADP | cytosol | 2.7.2.4 | WP_019556780.1 or WP_033394393.1 | -
L-allo-threonine dehydrogenase | L-Allo-threonine + NADP+ <-> L-2-Amino-3-oxobutanoate + H+ + NADPH | cytosol | 1.1.1.381 | WP_019556438.1 | -
Dihydrodipicolinate synthase | L-Aspartate 4-semialdehyde + Pyruvate -> 2,3-Dihydrodipicolinate + H+ + 2 H2O | cytosol | - | WP_026329609.1 | -
Dihydrodipicolinate reductase (NADPH) | 2,3-Dihydrodipicolinate + H+ + NADPH -> NADP+ + 2,3,4,5-Tetrahydrodipicolinate | cytosol | 1.3.1.26 | WP_019555961.1 | -
Tetrahydrodipicolinate succinylase | H2O + Succinyl-CoA + 2,3,4,5-Tetrahydrodipicolinate -> CoA + N-Succinyl-2-L-amino-6-oxoheptanedioate | cytosol | 2.3.1.117 | WP_019556186.1 | -
Homoserine kinase | ATP + L-Homoserine -> ADP + H+ + O-Phospho-L-homoserine | cytosol | 2.7.1.39 | WP_019557832.1 | -
Threonine synthase | H2O + O-Phospho-L-homoserine -> Phosphate + L-Threonine | cytosol | 4.2.3.1 | WP_019556228.1 | -
Succinyl-diaminopimelate desuccinylase | H2O + N-Succinyl-LL-2,6-diaminoheptanedioate -> LL-2,6-Diaminoheptanedioate + Succinate | cytosol | 3.5.1.18 | WP_019556183.1 | -
Diaminopimelate epimerase | LL-2,6-Diaminoheptanedioate <-> Meso-2,6-Diaminoheptanedioate | cytosol | 5.1.1.7 | WP_026329672.1 | -
Diaminopimelate decarboxylase | Meso-2,6-Diaminoheptanedioate + H+ -> CO2 + L-Lysine | cytosol | 4.1.1.20 | WP_019557562.1 | -

Genes: WP_019555905.1, WP_019556780.1, WP_033394393.1, WP_019556438.1, WP_019557562.1, WP_026329672.1, WP_019555961.1, WP_026329609.1, WP_019557832.1, WP_019556183.1, WP_019556186.1, WP_019556228.1

Subsystem: Threonine and Lysine Metabolism